Pyrimidine metabolism - Polynucleobacter antarcticus
KEGG pathway pani00240
Organism: Polynucleobacter antarcticus (Prokaryotes > Bacteria > Betaproteobacteria > Polynucleobacter)
Derived from the reference map by orthology, which does not show that the pathway is active here.
Only part of this genome's gene assignments is listed here.
Class: Metabolism > Nucleotide metabolism

[Pyrimidine deoxyribonucleotide biosynthesis, UDP => dTTP (module M00938, complete in this genome)]
1. UDP => dUDP. Reaction R02018.
2. dUDP <=> dUTP. ATP + dUDP <=> ADP + dUTP (R02331, EC 2.7.4.6). Catalysed by nucleoside-diphosphate kinase: DCO16_06790.
3. dUTP => dUMP. Reaction R02100.
4. dUMP => dTMP. Reaction R02101 or R06613.
5. dTMP => dTDP. ATP + dTMP <=> ADP + dTDP (R02094, EC 2.7.4.9). Catalysed by dTMP kinase: DCO16_05460.
6. dTDP <=> dTTP. ATP + dTDP <=> ADP + dTTP (R02093, EC 2.7.4.6). Catalysed by nucleoside-diphosphate kinase: DCO16_06790.

[Pyrimidine ribonucleotide biosynthesis, UMP => UDP/UTP,CDP/CTP (module M00052, partly present)]
1. UMP <=> UDP. Reaction R00158.
2. UDP <=> UTP. ATP + UDP <=> ADP + UTP (R00156, EC 2.7.4.6). Catalysed by nucleoside-diphosphate kinase: DCO16_06790.
3. UTP => CTP. ATP + UTP + Ammonia <=> ADP + Orthophosphate + CTP (R00571, EC 6.3.4.2). Catalysed by CTP synthase: pyrG (DCO16_05640). Alternatively: ATP + UTP + L-Glutamine + H2O <=> ADP + Orthophosphate + CTP + L-Glutamate (R00573, EC 6.3.4.2). Catalysed by CTP synthase: pyrG.
4. CTP <=> CDP. ATP + CDP <=> ADP + CTP (R00570, EC 2.7.4.6). Catalysed by nucleoside-diphosphate kinase: DCO16_06790.

[Further reactions]
L-Glutamine => Carbamoyl phosphate. 2 ATP + L-Glutamine + HCO3- + H2O <=> 2 ADP + Orthophosphate + L-Glutamate + Carbamoyl phosphate (R00575, EC 6.3.5.5). Catalysed by carbamoyl-phosphate synthase large subunit: carB (DCO16_04360); carbamoyl-phosphate synthase small subunit: DCO16_04355.
Carbamoyl phosphate => N-Carbamoyl-L-aspartate. Carbamoyl phosphate + L-Aspartate <=> Orthophosphate + N-Carbamoyl-L-aspartate (R01397, EC 2.1.3.2). Catalysed by aspartate carbamoyltransferase catalytic subunit: pyrB (DCO16_01545).
Orotidine 5'-phosphate => UMP. Orotidine 5'-phosphate <=> UMP + CO2 (R00965, EC 4.1.1.23). Catalysed by orotidine-5'-phosphate decarboxylase: pyrF (DCO16_01135).
Uracil => UMP. UMP + Diphosphate <=> Uracil + 5-Phospho-alpha-D-ribose 1-diphosphate (R00966, EC 2.4.2.9). Catalysed by pyrimidine operon attenuation protein / uracil phosphoribosyltransferase: DCO16_01540.
UMP => Uridine. UMP + H2O <=> Uridine + Orthophosphate (R00963, EC 3.1.3.5). Catalysed by 5'/3'-nucleotidase: DCO16_06820.
dUMP => dUDP. ATP + dUMP <=> ADP + dUDP (R02098, EC 2.7.4.9). Catalysed by dTMP kinase: DCO16_05460.
dUMP => Deoxyuridine. dUMP + H2O <=> Deoxyuridine + Orthophosphate (R02102, EC 3.1.3.5). Catalysed by 5'/3'-nucleotidase: DCO16_06820.
dTMP => Thymidine. dTMP + H2O <=> Thymidine + Orthophosphate (R01569, EC 3.1.3.5). Catalysed by 5'/3'-nucleotidase: DCO16_06820.
CMP => Cytidine. CMP + H2O <=> Cytidine + Orthophosphate (R00511, EC 3.1.3.5). Catalysed by 5'/3'-nucleotidase: DCO16_06820.
dCDP <=> dCTP. ATP + dCDP <=> ADP + dCTP (R02326, EC 2.7.4.6). Catalysed by nucleoside-diphosphate kinase: DCO16_06790.
dCMP => Deoxycytidine. dCMP + H2O <=> Deoxycytidine + Orthophosphate (R01664, EC 3.1.3.5). Catalysed by 5'/3'-nucleotidase: DCO16_06820.
2'-Deoxy-5-hydroxymethylcytidine-5'-diphosphate => 2'-Deoxy-5-hydroxymethylcytidine-5'-triphosphate. 2'-Deoxy-5-hydroxymethylcytidine-5'-diphosphate + ATP <=> 2'-Deoxy-5-hydroxymethylcytidine-5'-triphosphate + ADP (R00139, EC 2.7.4.6). Catalysed by nucleoside-diphosphate kinase: DCO16_06790.
3'-UMP => Uridine. 3'-UMP + H2O <=> Uridine + Orthophosphate (R01877, EC 3.1.3.6). Catalysed by 5'/3'-nucleotidase: DCO16_06820.
3'-CMP => Cytidine. 3'-CMP + H2O <=> Cytidine + Orthophosphate (R02370, EC 3.1.3.6). Catalysed by 5'/3'-nucleotidase: DCO16_06820.

[Modules complete in this genome]
Pyrimidine deoxyribonucleotide biosynthesis, UDP => dTTP (M00938)
